Organism: Thioclava indica. Proteins placed by automatic annotation (unreviewed entries).

Sub-pathway: 2-oxobutanoate from L-threonine
Step 1 of 1: threonine ammonia-lyase (EC 4.3.1.19). Genes: ilvA (DT23_08270, A0A074J488)
  L-threonine = 2-oxobutanoate + NH4(+) [RHEA:22108]

Sub-pathway: 2-oxobutanoate from pyruvate
Step 1 of 3: (R)-citramalate synthase (EC 2.3.3.21). Genes: DT23_12120 (A0A074JZ20)
  pyruvate + acetyl-CoA + H2O = (3R)-citramalate + CoA + H(+) [RHEA:19045]

Sub-pathway: L-isoleucine from 2-oxobutanoate
Step 1 of 4: acetolactate synthase (EC 2.2.1.6). Genes: DT23_06150 (A0A074JD40), DT23_06145 (A0A074JI18)
  2 pyruvate + H(+) = (2S)-2-acetolactate + CO2 [RHEA:25249]
Step 2 of 4: ketol-acid reductoisomerase (NADP(+)) (EC 1.1.1.86); ketol-acid reductoisomerase [NAD(P)(+)] (EC 1.1.1.383). Genes: ilvC (DT23_01900, A0A074JVN9)
  (2R)-2,3-dihydroxy-3-methylbutanoate + NADP(+) = (2S)-2-acetolactate + NADPH + H(+) [RHEA:22068]
  (2R,3R)-2,3-dihydroxy-3-methylpentanoate + NADP(+) = (S)-2-ethyl-2-hydroxy-3-oxobutanoate + NADPH + H(+) [RHEA:13493]
Step 3 of 4: dihydroxy-acid dehydratase (EC 4.2.1.9). Genes: ilvD (DT23_15300, A0A074JQI4)
  (2R,3R)-2,3-dihydroxy-3-methylpentanoate = (S)-3-methyl-2-oxopentanoate + H2O [RHEA:27694]
  (2R)-2,3-dihydroxy-3-methylbutanoate = 3-methyl-2-oxobutanoate + H2O [RHEA:24809]
Step 4 of 4: branched-chain-amino-acid transaminase (EC 2.6.1.42). Genes: ilvE (DT23_11655, A0A074JZ67)
  L-valine + 2-oxoglutarate = 3-methyl-2-oxobutanoate + L-glutamate [RHEA:24813]
  L-isoleucine + 2-oxoglutarate = (S)-3-methyl-2-oxopentanoate + L-glutamate [RHEA:24801]
  L-leucine + 2-oxoglutarate = 4-methyl-2-oxopentanoate + L-glutamate [RHEA:18321]

Pathway: L-isoleucine biosynthesis (amino-acid biosynthesis) in Thioclava indica.
